Menaquinone biosynthesis in Mycobacterium simiae

Class: Quinol/quinone metabolism. Proteins placed by automatic annotation (unreviewed entries).

Sub-pathway: menaquinol from 1,4-dihydroxy-2-naphthoate
Step 1 of 2: 1,4-dihydroxy-2-naphthoate polyprenyltransferase (EC 2.5.1.74). Genes: menA (B5M45_11965, A0A1X0Y771), menA (F0Q45_00880, A0A5B1BXD7)
  an all-trans-polyprenyl diphosphate + 1,4-dihydroxy-2-naphthoate + H(+) = a 2-demethylmenaquinol + CO2 + diphosphate [RHEA:26478]
Step 2 of 2: demethylmenaquinone methyltransferase (EC 2.1.1.163). Genes: menG (B5M45_11830, A0A1X0Y7K8), menG (F0Q45_00750, A0A5B1BT69)
  a 2-demethylmenaquinol + S-adenosyl-L-methionine = a menaquinol + S-adenosyl-L-homocysteine + H(+) [RHEA:42640]

Not placed at a step:
Member: o-succinylbenzoate synthase (EC 4.2.1.113). Genes: menC (B5M45_11860, A0A1X0Y732), menC (F0Q45_00790, A0A5B1BWD7)
  (1R,6R)-6-hydroxy-2-succinyl-cyclohexa-2,4-diene-1-carboxylate = 2-succinylbenzoate + H2O [RHEA:10196]
Member: 2-succinyl-5-enolpyruvyl-6-hydroxy-3-cyclohexene-1-carboxylic-acid synthase (EC 2.2.1.9). Genes: menD (B5M45_11850, A0A1X0Y749), menD (F0Q45_00780, A0A5B1BXF1)
  isochorismate + 2-oxoglutarate + H(+) = 5-enolpyruvoyl-6-hydroxy-2-succinyl-cyclohex-3-ene-1-carboxylate + CO2 [RHEA:25593]
Member: 1,4-dihydroxy-2-naphthoyl-CoA synthase (EC 4.1.3.36). Genes: menB (B5M45_11890, A0A1X0Y7D8), menB (F0Q45_00800, A0A5B1BTN1)
  2-succinylbenzoyl-CoA + H(+) = 1,4-dihydroxy-2-naphthoyl-CoA + H2O [RHEA:26562]
